Organism: Brassica rapa
Source: PlantRegMap (part 1 of 2)

Genes with the motif in their promoter (2614):
LOC103827515, LOC103827533, LOC103827553, LOC103827592, LOC103827600, LOC103827616, LOC103827626, LOC103827638, LOC103827656, LOC103827676, LOC103827735, LOC103827810, LOC103827837, LOC103827885, LOC103827924, LOC103827938, LOC103827958, LOC103827987, LOC103828023, LOC103828034, LOC103828051, LOC103828105, LOC103828113, LOC103828120, LOC103828155,
LOC103828169, LOC103828172, LOC103828188, LOC103828201, LOC103828213, LOC103828233, LOC103828241, LOC103828266, LOC103828276, LOC103828346, LOC103828365, LOC103828378, LOC103828391, LOC103828393, LOC103828434, LOC103828454, LOC103828455, LOC103828476, LOC103828477, LOC103828485, LOC103828498, LOC103828516, LOC103828538, LOC103828547, LOC103828552,
LOC103828556, LOC103828558, LOC103828565, LOC103828592, LOC103828653, LOC103828657, LOC103828725, LOC103828727, LOC103828733, LOC103828748, LOC103828805, LOC103828817, LOC103828824, LOC103828829, LOC103828837, LOC103828838, LOC103828844, LOC103828868, LOC103828873, LOC103828898, LOC103828914, LOC103828929, LOC103828930, LOC103828961, LOC103828962,
LOC103828964, LOC103828970, LOC103829004, LOC103829007, LOC103829063, LOC103829064, LOC103829068, LOC103829075, LOC103829081, LOC103829085, LOC103829106, LOC103829111, LOC103829116, LOC103829121, LOC103829125, LOC103829148, LOC103829151, LOC103829154, LOC103829164, LOC103829275, LOC103829297, LOC103829320, LOC103829334, LOC103829377, LOC103829379,
LOC103829381, LOC103829396, LOC103829398, LOC103829425, LOC103829432, LOC103829453, LOC103829455, LOC103829456, LOC103829489, LOC103829517, LOC103829527, LOC103829537, LOC103829546, LOC103829597, LOC103829602, LOC103829603, LOC103829642, LOC103829648, LOC103829668, LOC103829718, LOC103829790, LOC103829814, LOC103829820, LOC103829825, LOC103829828,
LOC103829841, LOC103829874, LOC103829876, LOC103829890, LOC103829903, LOC103829933, LOC103829941, LOC103829976, LOC103829989, LOC103830015, LOC103830044, LOC103830064, LOC103830093, LOC103830124, LOC103830144, LOC103830146, LOC103830171, LOC103830172, LOC103830175, LOC103830178, LOC103830196, LOC103830254, LOC103830271, LOC103830281, LOC103830284,
LOC103830295, LOC103830309, LOC103830312, LOC103830322, LOC103830329, LOC103830344, LOC103830370, LOC103830372, LOC103830382, LOC103830385, LOC103830395, LOC103830397, LOC103830398, LOC103830399, LOC103830438, LOC103830444, LOC103830447, LOC103830448, LOC103830450, LOC103830476, LOC103830478, LOC103830501, LOC103830560, LOC103830564, LOC103830590,
LOC103830618, LOC103830639, LOC103830654, LOC103830685, LOC103830713, LOC103830761, LOC103830762, LOC103830773, LOC103830800, LOC103830808, LOC103830813, LOC103830844, LOC103830875, LOC103830876, LOC103830906, LOC103830927, LOC103830938, LOC103830986, LOC103830987, LOC103831004, LOC103831007, LOC103831018, LOC103831052, LOC103831053, LOC103831094,
LOC103831113, LOC103831116, LOC103831150, LOC103831258, LOC103831287, LOC103831296, LOC103831316, LOC103831341, LOC103831396, LOC103831424, LOC103831484, LOC103831493, LOC103831504, LOC103831514, LOC103831542, LOC103831544, LOC103831560, LOC103831562, LOC103831575, LOC103831605, LOC103831629, LOC103831639, LOC103831648, LOC103831658, LOC103831680,
LOC103831682, LOC103831683, LOC103831694, LOC103831697, LOC103831704, LOC103831744, LOC103831753, LOC103831756, LOC103831784, LOC103831803, LOC103831820, LOC103831824, LOC103831830, LOC103831849, LOC103831863, LOC103831867, LOC103831868, LOC103831880, LOC103831890, LOC103831909, LOC103831911, LOC103831918, LOC103831923, LOC103831925, LOC103831950,
LOC103831959, LOC103831978, LOC103831989, LOC103831990, LOC103831997, LOC103832004, LOC103832013, LOC103832015, LOC103832016, LOC103832018, LOC103832025, LOC103832058, LOC103832060, LOC103832065, LOC103832088, LOC103832089, LOC103832101, LOC103832103, LOC103832104, LOC103832135, LOC103832165, LOC103832167, LOC103832170, LOC103832205, LOC103832213,
LOC103832225, LOC103832226, LOC103832246, LOC103832261, LOC103832276, LOC103832301, LOC103832308, LOC103832310, LOC103832340, LOC103832342, LOC103832347, LOC103832350, LOC103832352, LOC103832353, LOC103832354, LOC103832380, LOC103832384, LOC103832397, LOC103832474, LOC103832499, LOC103832510, LOC103832563, LOC103832579, LOC103832591, LOC103832595,
LOC103832605, LOC103832639, LOC103832687, LOC103832712, LOC103832720, LOC103832734, LOC103832737, LOC103832772, LOC103832789, LOC103832804, LOC103832807, LOC103832835, LOC103832839, LOC103832847, LOC103832871, LOC103832873, LOC103832876, LOC103832945, LOC103832970, LOC103833076, LOC103833109, LOC103833120, LOC103833122, LOC103833148, LOC103833159,
LOC103833166, LOC103833168, LOC103833187, LOC103833190, LOC103833218, LOC103833226, LOC103833230, LOC103833310, LOC103833385, LOC103833388, LOC103833399, LOC103833405, LOC103833412, LOC103833413, LOC103833420, LOC103833505, LOC103833541, LOC103833553, LOC103833554, LOC103833566, LOC103833588, LOC103833616, LOC103833650, LOC103833667, LOC103833699,
LOC103833731, LOC103833739, LOC103833745, LOC103833828, LOC103833851, LOC103833896, LOC103833897, LOC103833928, LOC103833957, LOC103833973, LOC103833981, LOC103833989, LOC103834001, LOC103834031, LOC103834039, LOC103834075, LOC103834101, LOC103834105, LOC103834111, LOC103834112, LOC103834121, LOC103834128, LOC103834135, LOC103834142, LOC103834156,
LOC103834183, LOC103834192, LOC103834253, LOC103834331, LOC103834366, LOC103834395, LOC103834426, LOC103834440, LOC103834443, LOC103834517, LOC103834543, LOC103834566, LOC103834585, LOC103834650, LOC103834672, LOC103834680, LOC103834752, LOC103834753, LOC103834775, LOC103834778, LOC103834790, LOC103834791, LOC103834833, LOC103834842, LOC103834844,
LOC103834853, LOC103834918, LOC103834960, LOC103834992, LOC103835033, LOC103835047, LOC103835057, LOC103835101, LOC103835147, LOC103835168, LOC103835171, LOC103835172, LOC103835177, LOC103835208, LOC103835209, LOC103835238, LOC103835242, LOC103835267, LOC103835288, LOC103835303, LOC103835311, LOC103835314, LOC103835322, LOC103835351, LOC103835365,
LOC103835386, LOC103835398, LOC103835478, LOC103835484, LOC103835501, LOC103835505, LOC103835524, LOC103835526, LOC103835536, LOC103835558, LOC103835676, LOC103835739, LOC103835740, LOC103835744, LOC103835765, LOC103835767, LOC103835791, LOC103835800, LOC103835821, LOC103835831, LOC103835836, LOC103835853, LOC103835899, LOC103835901, LOC103835917,
LOC103835935, LOC103835944, LOC103835952, LOC103836025, LOC103836027, LOC103836029, LOC103836044, LOC103836045, LOC103836144, LOC103836163, LOC103836259, LOC103836348, LOC103836394, LOC103836400, LOC103836401, LOC103836414, LOC103836440, LOC103836441, LOC103836454, LOC103836455, LOC103836467, LOC103836469, LOC103836481, LOC103836493, LOC103836494,
LOC103836495, LOC103836506, LOC103836508, LOC103836512, LOC103836514, LOC103836525, LOC103836574, LOC103836577, LOC103836614, LOC103836629, LOC103836630, LOC103836638, LOC103836649, LOC103836653, LOC103836669, LOC103836672, LOC103836686, LOC103836697, LOC103836703, LOC103836739, LOC103836788, LOC103836810, LOC103836841, LOC103836844, LOC103836876,
LOC103836878, LOC103836897, LOC103836946, LOC103836951, LOC103837013, LOC103837016, LOC103837031, LOC103837052, LOC103837077, LOC103837103, LOC103837106, LOC103837129, LOC103837142, LOC103837169, LOC103837187, LOC103837204, LOC103837229, LOC103837268, LOC103837277, LOC103837279, LOC103837310, LOC103837332, LOC103837369, LOC103837370, LOC103837377,
LOC103837378, LOC103837391, LOC103837399, LOC103837405, LOC103837434, LOC103837485, LOC103837511, LOC103837525, LOC103837550, LOC103837571, LOC103837581, LOC103837585, LOC103837601, LOC103837602, LOC103837606, LOC103837610, LOC103837638, LOC103837662, LOC103837667, LOC103837669, LOC103837670, LOC103837735, LOC103837738, LOC103837776, LOC103837868,
LOC103837871, LOC103837876, LOC103837879, LOC103837904, LOC103837921, LOC103837937, LOC103837950, LOC103837970, LOC103837971, LOC103838005, LOC103838010, LOC103838059, LOC103838069, LOC103838115, LOC103838116, LOC103838144, LOC103838155, LOC103838161, LOC103838178, LOC103838204, LOC103838210, LOC103838212, LOC103838240, LOC103838294, LOC103838295,
LOC103838297, LOC103838299, LOC103838305, LOC103838310, LOC103838340, LOC103838351, LOC103838370, LOC103838394, LOC103838449, LOC103838502, LOC103838511, LOC103838606, LOC103838652, LOC103838684, LOC103838718, LOC103838719, LOC103838742, LOC103838763, LOC103838774, LOC103838810, LOC103838812, LOC103838839, LOC103838853, LOC103838854, LOC103838896,
LOC103838898, LOC103838930, LOC103838946, LOC103838959, LOC103839009, LOC103839029, LOC103839040, LOC103839051, LOC103839067, LOC103839068, LOC103839075, LOC103839090, LOC103839096, LOC103839108, LOC103839113, LOC103839127, LOC103839141, LOC103839145, LOC103839161, LOC103839174, LOC103839189, LOC103839198, LOC103839241, LOC103839260, LOC103839262,
LOC103839325, LOC103839436, LOC103839449, LOC103839464, LOC103839494, LOC103839501, LOC103839511, LOC103839563, LOC103839578, LOC103839604, LOC103839619, LOC103839629, LOC103839639, LOC103839680, LOC103839709, LOC103839711, LOC103839718, LOC103839722, LOC103839746, LOC103839780, LOC103839794, LOC103839813, LOC103839903, LOC103839923, LOC103839971,
LOC103840007, LOC103840013, LOC103840044, LOC103840067, LOC103840106, LOC103840132, LOC103840138, LOC103840142, LOC103840170, LOC103840171, LOC103840181, LOC103840228, LOC103840238, LOC103840371, LOC103840372, LOC103840374, LOC103840392, LOC103840428, LOC103840431, LOC103840453, LOC103840487, LOC103840509, LOC103840525, LOC103840526, LOC103840568,
LOC103840580, LOC103840585, LOC103840598, LOC103840618, LOC103840620, LOC103840631, LOC103840632, LOC103840670, LOC103840676, LOC103840688, LOC103840716, LOC103840737, LOC103840796, LOC103840799, LOC103840802, LOC103840805, LOC103840810, LOC103840832, LOC103840855, LOC103840895, LOC103840922, LOC103840945, LOC103840966, LOC103840970, LOC103840971,
LOC103840977, LOC103840978, LOC103840990, LOC103841052, LOC103841053, LOC103841070, LOC103841073, LOC103841075, LOC103841104, LOC103841116, LOC103841150, LOC103841157, LOC103841160, LOC103841163, LOC103841170, LOC103841175, LOC103841216, LOC103841232, LOC103841233, LOC103841240, LOC103841242, LOC103841286, LOC103841287, LOC103841308, LOC103841323,
LOC103841326, LOC103841367, LOC103841396, LOC103841409, LOC103841412, LOC103841462, LOC103841472, LOC103841507, LOC103841528, LOC103841581, LOC103841582, LOC103841587, LOC103841607, LOC103841628, LOC103841652, LOC103841661, LOC103841689, LOC103841699, LOC103841730, LOC103841731, LOC103841739, LOC103841740, LOC103841742, LOC103841764, LOC103841767,
LOC103841801, LOC103841818, LOC103841926, LOC103841927, LOC103841933, LOC103841935, LOC103841940, LOC103841960, LOC103841986, LOC103841987, LOC103841994, LOC103842045, LOC103842049, LOC103842082, LOC103842090, LOC103842092, LOC103842112, LOC103842148, LOC103842151, LOC103842175, LOC103842177, LOC103842178, LOC103842224, LOC103842236, LOC103842248,
LOC103842255, LOC103842257, LOC103842269, LOC103842278, LOC103842281, LOC103842304, LOC103842306, LOC103842324, LOC103842355, LOC103842358, LOC103842361, LOC103842365, LOC103842374, LOC103842408, LOC103842429, LOC103842444, LOC103842458, LOC103842477, LOC103842508, LOC103842514, LOC103842522, LOC103842525, LOC103842537, LOC103842541, LOC103842588,
LOC103842616, LOC103842632, LOC103842641, LOC103842676, LOC103842689, LOC103842696, LOC103842698, LOC103842730, LOC103842746, LOC103842759, LOC103842761, LOC103842775, LOC103842799, LOC103842818, LOC103842822, LOC103842852, LOC103842855, LOC103842862, LOC103842872, LOC103842879, LOC103842904, LOC103842930, LOC103842934, LOC103842961, LOC103842981,
LOC103842991, LOC103843002, LOC103843027, LOC103843028, LOC103843121, LOC103843172, LOC103843177, LOC103843180, LOC103843190, LOC103843204, LOC103843209, LOC103843218, LOC103843242, LOC103843266, LOC103843270, LOC103843280, LOC103843356, LOC103843410, LOC103843422, LOC103843426, LOC103843434, LOC103843464, LOC103843467, LOC103843497, LOC103843500,
LOC103843515, LOC103843518, LOC103843528, LOC103843557, LOC103843559, LOC103843560, LOC103843576, LOC103843589, LOC103843591, LOC103843593, LOC103843612, LOC103843633, LOC103843647, LOC103843649, LOC103843671, LOC103843672, LOC103843674, LOC103843679, LOC103843684, LOC103843691, LOC103843692, LOC103843732, LOC103843775, LOC103843811, LOC103843815,
LOC103843816, LOC103843827, LOC103843828, LOC103843891, LOC103843902, LOC103843908, LOC103843969, LOC103843972, LOC103843974, LOC103844014, LOC103844015, LOC103844040, LOC103844091, LOC103844092, LOC103844094, LOC103844133, LOC103844138, LOC103844161, LOC103844196, LOC103844232, LOC103844259, LOC103844289, LOC103844290, LOC103844310, LOC103844323,
LOC103844386, LOC103844400, LOC103844401, LOC103844426, LOC103844473, LOC103844478, LOC103844488, LOC103844506, LOC103844520, LOC103844555, LOC103844558, LOC103844565, LOC103844566, LOC103844579, LOC103844582, LOC103844587, LOC103844595, LOC103844596, LOC103844602, LOC103844603, LOC103844605, LOC103844642, LOC103844644, LOC103844652, LOC103844690,
LOC103844699, LOC103844721, LOC103844731, LOC103844756, LOC103844776, LOC103844789, LOC103844794, LOC103844801, LOC103844828, LOC103844845, LOC103844864, LOC103844868, LOC103845001, LOC103845003, LOC103845020, LOC103845023, LOC103845041, LOC103845042, LOC103845047, LOC103845071, LOC103845095, LOC103845106, LOC103845111, LOC103845117, LOC103845143,
LOC103845166, LOC103845179, LOC103845185, LOC103845195, LOC103845218, LOC103845221, LOC103845226, LOC103845230, LOC103845241, LOC103845247, LOC103845248, LOC103845250, LOC103845260, LOC103845265, LOC103845271, LOC103845274, LOC103845296, LOC103845310, LOC103845327, LOC103845370, LOC103845378, LOC103845395, LOC103845414, LOC103845415, LOC103845416,
LOC103845434, LOC103845439, LOC103845442, LOC103845470, LOC103845474, LOC103845489, LOC103845490, LOC103845525, LOC103845559, LOC103845597, LOC103845607, LOC103845615, LOC103845616, LOC103845623, LOC103845645, LOC103845685, LOC103845699, LOC103845700, LOC103845707, LOC103845712, LOC103845721, LOC103845753, LOC103845782, LOC103845791, LOC103845801,
LOC103845810, LOC103845825, LOC103845836, LOC103845855, LOC103845857, LOC103845865, LOC103845867, LOC103845869, LOC103845875, LOC103845888, LOC103845891, LOC103845916, LOC103845918, LOC103845954, LOC103846013, LOC103846018, LOC103846022, LOC103846076, LOC103846080, LOC103846109, LOC103846119, LOC103846168, LOC103846192, LOC103846208, LOC103846231,
LOC103846234, LOC103846270, LOC103846293, LOC103846299, LOC103846300, LOC103846309, LOC103846312, LOC103846359, LOC103846367, LOC103846374, LOC103846389, LOC103846390, LOC103846395, LOC103846400, LOC103846403, LOC103846417, LOC103846430, LOC103846476, LOC103846490, LOC103846501, LOC103846520, LOC103846523, LOC103846524, LOC103846533, LOC103846534,
LOC103846538, LOC103846579, LOC103846584, LOC103846587, LOC103846607, LOC103846626, LOC103846676, LOC103846702, LOC103846739, LOC103846760, LOC103846786, LOC103846822, LOC103846843, LOC103846844, LOC103846847, LOC103846856, LOC103846859, LOC103846873, LOC103846875, LOC103846891, LOC103846892, LOC103846909, LOC103846936, LOC103846964, LOC103846968,
LOC103846980, LOC103846999, LOC103847007, LOC103847013, LOC103847030, LOC103847031, LOC103847040, LOC103847073, LOC103847074, LOC103847085, LOC103847086, LOC103847087, LOC103847119, LOC103847133, LOC103847138, LOC103847175, LOC103847201, LOC103847203, LOC103847204, LOC103847205, LOC103847215, LOC103847225, LOC103847272, LOC103847273, LOC103847286,
LOC103847307, LOC103847362, LOC103847366, LOC103847380, LOC103847417, LOC103847419, LOC103847452, LOC103847475, LOC103847483, LOC103847487, LOC103847508, LOC103847541, LOC103847555, LOC103847575, LOC103847586, LOC103847593, LOC103847595, LOC103847643, LOC103847659, LOC103847662, LOC103847670, LOC103847671, LOC103847690, LOC103847713, LOC103847761,
LOC103847824, LOC103847839, LOC103847841, LOC103847873, LOC103847916, LOC103847962, LOC103847980, LOC103847982, LOC103847999, LOC103848014, LOC103848033, LOC103848046, LOC103848094, LOC103848108, LOC103848146, LOC103848152, LOC103848178, LOC103848180, LOC103848195, LOC103848234, LOC103848239, LOC103848245, LOC103848257, LOC103848271, LOC103848352,
LOC103848353, LOC103848381, LOC103848408, LOC103848423, LOC103848425, LOC103848447, LOC103848469, LOC103848501, LOC103848504, LOC103848523, LOC103848569, LOC103848582, LOC103848591, LOC103848615, LOC103848644, LOC103848701, LOC103848730, LOC103848773, LOC103848774, LOC103848775, LOC103848811, LOC103848816, LOC103848862, LOC103848863, LOC103848880,
LOC103848884, LOC103848893, LOC103848914, LOC103848933, LOC103848934, LOC103848961, LOC103848993, LOC103849038, LOC103849057, LOC103849071, LOC103849086, LOC103849145, LOC103849146, LOC103849151, LOC103849162, LOC103849206, LOC103849235, LOC103849243, LOC103849253, LOC103849269, LOC103849290, LOC103849312, LOC103849359, LOC103849383, LOC103849386,
LOC103849417, LOC103849421, LOC103849467, LOC103849481, LOC103849483, LOC103849493, LOC103849509, LOC103849551, LOC103849596, LOC103849633, LOC103849634, LOC103849639, LOC103849640, LOC103849642, LOC103849727, LOC103849740, LOC103849753, LOC103849768, LOC103849775, LOC103849793, LOC103849809, LOC103849810, LOC103849829, LOC103849859, LOC103849863,
LOC103849865, LOC103849949, LOC103849971, LOC103849980, LOC103849989, LOC103849993, LOC103850015, LOC103850040, LOC103850074, LOC103850077, LOC103850098, LOC103850130, LOC103850139, LOC103850161, LOC103850165, LOC103850180, LOC103850233, LOC103850236, LOC103850296, LOC103850299, LOC103850306, LOC103850318, LOC103850334, LOC103850354, LOC103850359,
LOC103850361, LOC103850401, LOC103850415, LOC103850429, LOC103850436, LOC103850460, LOC103850466, LOC103850492, LOC103850513, LOC103850545, LOC103850560, LOC103850572, LOC103850575, LOC103850618, LOC103850620, LOC103850676, LOC103850680, LOC103850687, LOC103850708, LOC103850716, LOC103850721, LOC103850741, LOC103850769, LOC103850780, LOC103850804,
LOC103850821, LOC103850836, LOC103850862, LOC103850876, LOC103850909, LOC103850945, LOC103850953, LOC103850956, LOC103850961, LOC103850975, LOC103850981, LOC103850985, LOC103851023, LOC103851032, LOC103851069, LOC103851079, LOC103851088, LOC103851114, LOC103851136, LOC103851166, LOC103851178, LOC103851181, LOC103851183, LOC103851184, LOC103851208,
LOC103851210, LOC103851216, LOC103851234, LOC103851256, LOC103851269, LOC103851301, LOC103851319, LOC103851333, LOC103851352, LOC103851385, LOC103851400, LOC103851414, LOC103851431, LOC103851459, LOC103851524, LOC103851526, LOC103851547, LOC103851554, LOC103851555, LOC103851559, LOC103851571, LOC103851595, LOC103851636, LOC103851711, LOC103851714

Regulon: LOC103849930 targets
